Organism: Physcomitrella patens
Source: MossCyc enzyme list, placed on PMN pathways by enzyme name (computationally predicted pathway/genome database)

Steps:
1. violaxanthin => trans-neoxanthin (EC 5.3.99.9)
   enzyme: neoxanthin synthase, encoded by Pp3c3_37490, Pp3c12_21540
2. trans-neoxanthin => 9'-cis-neoxanthin (EC 5.2.1)
   no enzyme is linked to this step in the database
3. 9'-cis-neoxanthin + dioxygen => 2-cis,4-trans-xanthoxin + (3S,5R,6R)-3,5-dihydroxy-6,7-didehydro-5,6-dihydro-12'-apo-β-caroten-12'-al (EC 1.13.11.51)
   enzyme: 9-cis-epoxycarotenoid dioxygenase, encoded by Pp3c25_4816, Pp3c25_4810, Pp3c16_17210
4. 2-cis,4-trans-xanthoxin + NAD+ => (+)-cis-abscisic aldehyde + NADH + H+ (EC 1.1.1.288)
   no enzyme is linked to this step in the database
5. (+)-cis-abscisic aldehyde + H2O + dioxygen => H+ + 2-cis-abscisate + hydrogen peroxide (EC 1.2.3.14)
   no enzyme is linked to this step in the database

Genes (5): Pp3c3_37490, Pp3c12_21540, Pp3c25_4816, Pp3c25_4810, Pp3c16_17210

The pathway described above is: abscisic acid biosynthesis

Identifier: PWY-695
Synonyms: ABA synthesis
Pathway class: Abscisic Acid Biosynthesis
Linked pathways: 2-cis-abscisate -> abscisic acid degradation to phaseic acid -> abscisic acid degradation by glucosylation
Expected taxonomic range: Embryophyta
Evidence in the reference record: experimental
References: PMID 15862093, 12692318

Summary (from the reference record of this pathway):
Abscisic acid was initially thought to induce abscission of leaves. Now, however, abscission is known to be regulated by ethylene. Accumulation of ABA during seed development has been associated with maturation of the seed, development of desiccation tolerance and suppression of vivipary. Rapid increases of ABA has also been linked to water stress-induced closure of stomata. (Buchanan et al, Biochemistry and Molecular Biology of Plants).
